One subsystem of Path2Models BMID000000141823, a genome-scale metabolic model of Uncinocarpus reesii (strain UAMH 1704): 25 reactions and 20 genes.
The model assigns no subsystems; reactions are grouped by the KEGG pathway of their KEGG reaction, so a group may be only a fragment of its pathway. Arrows are two-way because the pipeline did not curate directions.

- 2 H(+) + 5-dehydroavenasterol <=> avenasterol in the intracellular. R07486 (EC 1.14.21.6, 1.3.3.-), encoded by UREG_03145.
- 5alpha-cholesta-7,24-dien-3beta-ol <=> zymosterol in the intracellular. delta8,24-Cholestadien-3beta-ol delta7-delta8-isomerase (EC 1.1.1.53, 5.3.3.1, 5.3.3.5), encoded by UREG_07084.
- H(+) + fecosterol + S-adenosyl-L-homocysteine <=> S-adenosyl-L-methionine + zymosterol in the intracellular. S-Adenosyl-L-methionine:zymosterol C-methyltransferase (EC 2.1.1.41), encoded by UREG_02519 or UREG_04245.
- H(+) + S-adenosyl-L-homocysteine + 24-methylenecycloartanol <=> cycloartenol + S-adenosyl-L-methionine in the intracellular. R07481 (EC 2.1.1.41), encoded by UREG_02519 or UREG_04245.
- 2 H2O + cholesta-5,7-dien-3beta-ol + NAD(+) <=> H(+) + NADH(2-) + dioxygen + 5alpha-cholest-7-en-3beta-ol in the intracellular. 5alpha-cholest-7-en-3beta-ol, NADH:oxygen 5-oxidoreductase (EC 1.14.21.6), encoded by UREG_03145.
- 2 H2O + NADP(+) + cholesta-5,7-dien-3beta-ol <=> H(+) + dioxygen + NADPH + 5alpha-cholest-7-en-3beta-ol in the intracellular. 5alpha-cholest-7-en-3beta-ol, NADPH:oxygen 5-oxidoreductase (EC 1.14.21.6, 1.3.3.2), encoded by UREG_03145.
- 5alpha-cholest-8-en-3beta-ol <=> 5alpha-cholest-7-en-3beta-ol in the intracellular. 5alpha-Cholest-7-en-3beta-ol delta7-delta8-isomerase (EC 5.3.3.5), encoded by UREG_07084.
- 4 H2O + formate + 3 NADP(+) + 4α-methyl-5α-ergosta-8,14,24(28)-trien-3β-ol <=> 2 H(+) + obtusifoliol + 3 dioxygen + 3 NADPH in the intracellular. sterol,NADPH:oxygen oxidoreductase (14-methyl cleaving) (EC 1.14.13.70), encoded by UREG_00593 or UREG_07804.
- 4 H2O + 4α-carboxy-4β-methyl-5α-cholesta-8,24-dien-3β-ol + 3 NADP(+) <=> 2 H(+) + 3 dioxygen + 3 NADPH + 14-demethyllanosterol in the intracellular. R07509 (EC 1.14.13.72), encoded by UREG_01867 or UREG_02575 or UREG_07066.
- H(+) + 4,4-dimethyl-5alpha-cholesta-8,14,24-trien-3beta-ol + NADPH <=> NADP(+) + 14-demethyllanosterol in the intracellular. 4,4-dimethyl-5a-cholesta-8,24-dien-3b-ol:NADP+ D14-oxidoreductase (EC 1.3.1.70), encoded by UREG_05336.
- H(+) + ergosta-5,7,22,24(28)-tetraen-3beta-ol + NADPH <=> NADP(+) + ergosterol in the intracellular. ergosterol:NADP+ Delta24(24(1))-oxidoreductase (EC 1.3.1.71), encoded by UREG_03241.
- H(+) + ergosta-5,7,22,24(28)-tetraen-3beta-ol + NADPH <=> NADP(+) + ergosta-5,7,24(28)-trien-3beta-ol in the intracellular. R07506, encoded by UREG_06546.
- H(+) + ergosta-5,7,24(28)-trien-3beta-ol + NADPH <=> NADP(+) + episterol in the intracellular. 5alpha-cholest-7-en-3beta-ol, NAD(P)H:oxygen 5-oxidoreductase (EC 1.14.21.6), encoded by UREG_03145.
- episterol <=> ergosta-5,7,24(28)-trien-3beta-ol in the intracellular. R07491 (EC 1.14.21.6), encoded by UREG_03145.
- H(+) + NADPH + 4α-methyl-5α-ergosta-8,14,24(28)-trien-3β-ol <=> NADP(+) + 4α-methyl-5α-ergosta-8,24-dien-3β-ol in the intracellular. R07483 (EC 1.3.1.70), encoded by UREG_05336.
- 24-methylidenelophenol <=> 4α-methyl-5α-ergosta-8,24-dien-3β-ol in the intracellular. R07484 (EC 5.3.3.5), encoded by UREG_07084.
- CO(2) + 3-dehydro-4-methylzymosterol + NADPH <=> 4α-carboxy-4β-methyl-5α-cholesta-8,24-dien-3β-ol + NADP(+) in the intracellular. R07494 (EC 1.1.1.170), encoded by UREG_01388.
- 2 H(+) + 3 dioxygen + lanosterol + 3 NADPH <=> 4,4-dimethyl-5alpha-cholesta-8,14,24-trien-3beta-ol + 4 H2O + formate + 3 NADP(+) in the intracellular. Lanosterol,NADPH:oxygen oxidoreductase (14-methyl cleaving) (EC 1.14.13.70), encoded by UREG_00593 or UREG_07804.
- H(+) + 3-dehydro-4-methylzymosterol + NADPH <=> 4alpha-methylzymosterol + NADP(+) in the intracellular. 4alpha-methylzymosterol:NADP+ 3-oxidoreductase (EC 1.1.1.270), encoded by UREG_05299.
- H(+) + presqualene diphosphate + NADPH <=> diphosphate(3-) + squalene + NADP(+) in the intracellular. presqualene-diphosphate diphosphate-lyase (reducing, squalene-forming) (EC 1.3.1.-, 1.3.1.96, 2.5.1.21), encoded by UREG_02386 or UREG_04164.
- H(+) + squalene + dioxygen + NADPH <=> (S)-2,3-epoxysqualene + H2O + NADP(+) in the intracellular. squalene,NADPH:oxygen oxidoreductase (2,3-epoxidizing) (EC 1.14.13.132, 1.14.99.7), encoded by UREG_04240.
- (S)-2,3-epoxysqualene <=> lanosterol in the intracellular. (S)-2,3-Epoxysqualene mutase (cyclizing, lanosterol-forming) (EC 5.4.99.7), encoded by UREG_03791.
- 2 Farnesyl diphosphate <=> diphosphate(3-) + presqualene diphosphate in the intracellular. farnesyl-diphosphate:farnesyl-diphosphate farnesyltransferase (EC 2.5.1.-, 2.5.1.103, 2.5.1.21, 2.5.1.96), encoded by UREG_02386 or UREG_04164.
- H2O + cholesterol ester <=> cholesterol + fatty acid anion in the intracellular. cholesterol ester acylhydrolase (EC 3.1.1.13), encoded by UREG_02722.
- cholesterol + acyl-CoA <=> CoA + cholesterol ester in the intracellular. Acyl-CoA:cholesterol O-acyltransferase (EC 2.3.1.26), encoded by UREG_02086.

Genes: UREG_03145, UREG_07084, UREG_03241, UREG_06546, UREG_00593, UREG_07804, UREG_05336, UREG_02519, UREG_04245, UREG_03791, UREG_01388, UREG_01867, UREG_02575, UREG_07066, UREG_05299, UREG_02722, UREG_02086, UREG_02386, UREG_04164, UREG_04240

Subsystem: Steroid biosynthesis